A KEGG organism pathway
Organism: Haemophilus parainfluenzae (Prokaryotes > Bacteria > other Gammaproteobacteria > Haemophilus)
Projected from a reference pathway through KEGG orthologs, so not all of it need apply to this organism.

## Reaction sequence 1 (genes listed for only part of it)
1. Tetrahydrofolate <=> 5,10-Methylenetetrahydrofolate. 5,10-Methylenetetrahydrofolate + Glycine + H2O <=> Tetrahydrofolate + L-Serine (R00945, EC 2.1.2.1). Catalysed by glycine hydroxymethyltransferase: PARA_01610.
2. 5,10-Methylenetetrahydrofolate <=> 5,10-Methenyltetrahydrofolate. 5,10-Methylenetetrahydrofolate + NADP+ <=> 5,10-Methenyltetrahydrofolate + NADPH (R01220, EC 1.5.1.5). Catalysed by methylenetetrahydrofolate dehydrogenase (NADP+) / methenyltetrahydrofolate cyclohydrolase: PARA_09320.
3. 5,10-Methenyltetrahydrofolate <=> 10-Formyltetrahydrofolate. 5,10-Methenyltetrahydrofolate + H2O <=> 10-Formyltetrahydrofolate + H+ (R01655, EC 3.5.4.9). Catalysed by methylenetetrahydrofolate dehydrogenase (NADP+) / methenyltetrahydrofolate cyclohydrolase: PARA_09320.
4. 10-Formyltetrahydrofolate <=> Tetrahydrofolate. Reaction R00943. No gene is listed for this step.

## Further reactions
  L-Methionine => S-Adenosyl-L-methionine. Orthophosphate + Diphosphate + S-Adenosyl-L-methionine <=> ATP + L-Methionine + H2O (R00177, EC 2.5.1.6). Catalysed by S-adenosylmethionine synthetase: PARA_12890.
  5-Methyltetrahydrofolate <=> Tetrahydrofolate. 5-Methyltetrahydrofolate + L-Homocysteine <=> Tetrahydrofolate + L-Methionine (R00946, EC 2.1.1.13). Catalysed by 5-methyltetrahydrofolate--homocysteine methyltransferase: PARA_09720.
  5,10-Methylenetetrahydrofolate <=> Dihydrofolate. dUMP + 5,10-Methylenetetrahydrofolate <=> Dihydrofolate + dTMP (R02101, EC 2.1.1.45). Catalysed by thymidylate synthase: PARA_01030.
  Dihydrofolate <=> Tetrahydrofolate. Tetrahydrofolate + NAD+ <=> Dihydrofolate + NADH + H+ (R00936, EC 1.5.1.3). Catalysed by dihydrofolate reductase: PARA_09810.
  Dihydrofolate <=> Tetrahydrofolate. Tetrahydrofolate + NADP+ <=> Dihydrofolate + NADPH + H+ (R00939, EC 1.5.1.3). Catalysed by dihydrofolate reductase: PARA_09810.
  5,10-Methylenetetrahydrofolate => 5-Methyltetrahydrofolate. 5-Methyltetrahydrofolate + NAD+ <=> 5,10-Methylenetetrahydrofolate + NADH + H+ (R07168, EC 1.5.1.54). Catalysed by methylenetetrahydrofolate reductase (NADH): PARA_17000.
  Folinic acid => 5,10-Methenyltetrahydrofolate. ATP + Folinic acid + H+ <=> ADP + Orthophosphate + 5,10-Methenyltetrahydrofolate (R02301, EC 6.3.3.2). Catalysed by 5-formyltetrahydrofolate cyclo-ligase: PARA_01490.
  5,10-Methenyltetrahydrofolate => Tetrahydrofolate. 5'-Phosphoribosylglycinamide + 5,10-Methenyltetrahydrofolate + H2O <=> 5'-Phosphoribosyl-N-formylglycinamide + Tetrahydrofolate (R04326, EC 2.1.2.2). Catalysed by phosphoribosylglycinamide formyltransferase 1: PARA_10540.
  10-Formyltetrahydrofolate => Tetrahydrofolate. 10-Formyltetrahydrofolate + H2O <=> Formate + Tetrahydrofolate (R00944, EC 3.5.1.10). Catalysed by formyltetrahydrofolate deformylase: PARA_18010.
  10-Formyltetrahydrofolate <=> Tetrahydrofolate. 10-Formyltetrahydrofolate + 5'-Phosphoribosylglycinamide <=> Tetrahydrofolate + 5'-Phosphoribosyl-N-formylglycinamide (R04325, EC 2.1.2.2). Catalysed by phosphoribosylglycinamide formyltransferase 1: PARA_10540.
  10-Formyltetrahydrofolate <=> Tetrahydrofolate. 10-Formyltetrahydrofolate + 1-(5'-Phosphoribosyl)-5-amino-4-imidazolecarboxamide <=> Tetrahydrofolate + 1-(5'-Phosphoribosyl)-5-formamido-4-imidazolecarboxamide (R04560, EC 2.1.2.3). Catalysed by phosphoribosylaminoimidazolecarboxamide formyltransferase / IMP cyclohydrolase: PARA_01660.
  Folate => Tetrahydrofolate. Tetrahydrofolate + 2 NAD+ <=> Folate + 2 NADH + 2 H+ (R00937, EC 1.5.1.3). Catalysed by dihydrofolate reductase: PARA_09810.
  Folate => Tetrahydrofolate. Tetrahydrofolate + 2 NADP+ <=> Folate + 2 NADPH + 2 H+ (R00940, EC 1.5.1.3). Catalysed by dihydrofolate reductase: PARA_09810.
  Folate <=> Dihydrofolate. Dihydrofolate + NAD+ <=> Folate + NADH + H+ (R02235, EC 1.5.1.3). Catalysed by dihydrofolate reductase: PARA_09810.
  Folate <=> Dihydrofolate. Dihydrofolate + NADP+ <=> Folate + NADPH + H+ (R02236, EC 1.5.1.3). Catalysed by dihydrofolate reductase: PARA_09810.

## Other genes on the map
  PARA_19360: lipoamide dehydrogenase, E3 component is part of three enzyme complexes [K00382; EC 1.8.1.4]

Name of this pathway: One carbon pool by folate - Haemophilus parainfluenzae
KEGG pathway hpr00670
Class: Metabolism > Metabolism of cofactors and vitamins

## Modules complete in this genome
  Tetrahydrofolate biosynthesis, GTP => THF (M00126)
